Drought escape (DE) via ABA-dependent pathway

Organism: Citrus clementina
Source: Plant Reactome R-CCL-9928995

Inferred computationally, by protein orthology, from the curated rice pathway; names of forms and residue numbers follow that pathway's proteins.

Part of: Mild drought

Steps (the source gives no order; links and order are inferred where one step's product is used by another):

(1) Expression of bZIP23 (ABA-dependent)
Outputs: Homologues of OsAREB8
Compartment: nucleoplasm
Where:
  Homologues of OsAREB8 = any of LOC18033660, LOC18041816
Leads to: step 2

(2) Expression of TOC1 (ABA-dependent)
Outputs: LOC18047298
Compartment: nucleoplasm
Positive regulators: Homologues of OsAREB8

(3) Expression of Ehd2 (ABA-dependent)
Outputs: LOC18049322
Compartment: nucleoplasm

(4) Expression of PhyB (ABA-dependent)
Outputs: LOC18033413
Compartment: nucleoplasm
Negative regulators: ABA
Where:
  ABA = (+)-abscisate

Genes (5): LOC18033413, LOC18033660, LOC18041816, LOC18047298, LOC18049322